EMBL GEMs Thermanaerothrix daxensis GNS 1: Glycerophospholipid metabolism
Organism: Thermanaerothrix daxensis GNS 1
81 reactions and 12 genes.
The model file names no subsystems; reactions are grouped by the subsystem or pathway that their identifiers have in BiGG, VMH, KEGG or MetaCyc, so a group may be only a fragment of its pathway.

reaction | equation | compartment | EC | gene rule | PMID
ACPPAT120: Acyl-(acyl carrier protein):phosphate acyltransferase (C12:0) | Dodecanoyl-ACP (n-C12:0ACP) + H+ + Phosphate => Acyl carrier protein + Dodecanoly-phosphate (n-C12:0) | cytosol | - | WP_083461815.1 | -
APG3PAT120: Acyl-phosphate:glycerol-3-phosphate acyltransferase (C12:0) | Dodecanoly-phosphate (n-C12:0) + Glycerol 3-phosphate => 1-dodecanoyl-sn-glycerol 3-phosphate + H+ + Phosphate | cytosol | - | WP_054520770.1 or WP_054521233.1 | -
AGPAT120: 1-tetradecanoyl-sn-glycerol 3-phosphate O-acyltransferase (n-C12:0) | 1-dodecanoyl-sn-glycerol 3-phosphate + Dodecanoyl-ACP (n-C12:0ACP) => Acyl carrier protein + 1,2-didodecanoyl-sn-glycerol 3-phosphate | cytosol | 2.3.1.51 | WP_054521569.1 or WP_054521790.1 | -
DASYN120: CDP-diacylglycerol synthetase (n-C12:0) | CTP + H+ + 1,2-didodecanoyl-sn-glycerol 3-phosphate => CDP-1,2-didodecanoylglycerol + Diphosphate | cytosol | 2.7.7.41 | WP_054521853.1 or WP_054522090.1 | -
PSSA120: Phosphatidylserine syntase (n-C12:0) | CDP-1,2-didodecanoylglycerol + L-Serine => CMP + H+ + Phosphatidylserine (didodecanoyl, n-C12:0) | cytosol | 2.7.8.8 | - | -
PSD120: Phosphatidylserine decarboxylase (n-C12:0) | H+ + Phosphatidylserine (didodecanoyl, n-C12:0) => CO2 + Phosphatidylethanolamine (didodecanoyl, n-C12:0) | cytosol | 4.1.1.65 | - | -
APH120: Acylphosphatase (C12:0) | Dodecanoly-phosphate (n-C12:0) + H2O => Dodecanoate (n-C12:0) + 2 H+ + Phosphate | cytosol | - | WP_083461874.1 | -
ACPPAT140: Acyl-(acyl carrier protein):phosphate acyltransferase (C14:0) | H+ + Myristoyl-ACP (n-C14:0ACP) + Phosphate => Acyl carrier protein + Tetradecanoyl-phosphate (n-C14:0) | cytosol | - | WP_083461815.1 | -
APG3PAT140: Acyl-phosphate:glycerol-3-phosphate acyltransferase (C14:0) | Glycerol 3-phosphate + Tetradecanoyl-phosphate (n-C14:0) => 1-tetradecanoyl-sn-glycerol 3-phosphate + H+ + Phosphate | cytosol | - | WP_054520770.1 or WP_054521233.1 | -
AGPAT140: 1-tetradecanoyl-sn-glycerol 3-phosphate O-acyltransferase (n-C14:0) | 1-tetradecanoyl-sn-glycerol 3-phosphate + Myristoyl-ACP (n-C14:0ACP) => Acyl carrier protein + 1,2-ditetradecanoyl-sn-glycerol 3-phosphate | cytosol | 2.3.1.51 | WP_054521569.1 or WP_054521790.1 | -
DASYN140: CDP-diacylglycerol synthetase (n-C14:0) | CTP + H+ + 1,2-ditetradecanoyl-sn-glycerol 3-phosphate => CDP-1,2-ditetradecanoylglycerol + Diphosphate | cytosol | 2.7.7.41 | WP_054521853.1 or WP_054522090.1 | -
PGSA140: Phosphatidylglycerol synthase (n-C14:0) | CDP-1,2-ditetradecanoylglycerol + Glycerol 3-phosphate => CMP + H+ + Phosphatidylglycerophosphate (ditetradecanoyl, n-C14:0) | cytosol | - | - | -
APH140: Acylphosphatase (C14:0) | H2O + Tetradecanoyl-phosphate (n-C14:0) => 2 H+ + Phosphate + Tetradecanoate (n-C14:0) | cytosol | - | WP_083461874.1 | -
2AGPEAT140: 2-acyl-glycerophospho-ethanolamine acyltransferase (n-C14:0) | 2-Acyl-sn-glycero-3-phosphoethanolamine (n-C14:0) + ATP + Tetradecanoate (n-C14:0) => AMP + Phosphatidylethanolamine (ditetradecanoyl, n-C14:0) + Diphosphate | cytosol | - | - | -
ACPPAT141: Acyl-(acyl carrier protein):phosphate acyltransferase (C14:1) | H+ + Phosphate + Cis-tetradec-7-enoyl-[acyl-carrier protein] (n-C14:1) => Acyl carrier protein + Tetradecanoyl-phosphate (n-C14:1) | cytosol | - | WP_083461815.1 | -
APG3PAT141: Acyl-phosphate:glycerol-3-phosphate acyltransferase (C14:1) | Glycerol 3-phosphate + Tetradecanoyl-phosphate (n-C14:1) => 1-tetradec-7-enoyl-sn-glycerol 3-phosphate + H+ + Phosphate | cytosol | - | WP_054520770.1 or WP_054521233.1 | -
AGPAT141: 1-tetradec-7-enoyl-sn-glycerol 3-phosphate O-acyltransferase (n-C14:1) | 1-tetradec-7-enoyl-sn-glycerol 3-phosphate + Cis-tetradec-7-enoyl-[acyl-carrier protein] (n-C14:1) => Acyl carrier protein + 1,2-ditetradec-7-enoyl-sn-glycerol 3-phosphate | cytosol | 2.3.1.51 | WP_054521569.1 | -
APH141: Acylphosphatase (C14:1) | H2O + Tetradecanoyl-phosphate (n-C14:1) => 2 H+ + Phosphate + Tetradecenoate (n-C14:1) | cytosol | - | WP_083461874.1 | -
ACPPAT160: Acyl-(acyl carrier protein):phosphate acyltransferase (C16:0) | H+ + Palmitoyl-ACP (n-C16:0ACP) + Phosphate => Acyl carrier protein + Hexadecanoyl-phosphate (n-C16:0) | cytosol | - | WP_083461815.1 | -
APG3PAT160: Acyl-phosphate:glycerol-3-phosphate acyltransferase (C16:0) | Glycerol 3-phosphate + Hexadecanoyl-phosphate (n-C16:0) => 1-hexadecanoyl-sn-glycerol 3-phosphate + H+ + Phosphate | cytosol | - | WP_054520770.1 or WP_054521233.1 | -
AGPAT160: 1-hexadecanoyl-sn-glycerol 3-phosphate O-acyltransferase (n-C16:0) | 1-hexadecanoyl-sn-glycerol 3-phosphate + Palmitoyl-ACP (n-C16:0ACP) => Acyl carrier protein + 1,2-dihexadecanoyl-sn-glycerol 3-phosphate | cytosol | 2.3.1.51 | WP_054521569.1 or WP_054521790.1 | -
DASYN160: CDP-diacylglycerol synthetase (n-C16:0) | CTP + H+ + 1,2-dihexadecanoyl-sn-glycerol 3-phosphate => CDP-1,2-dihexadecanoylglycerol + Diphosphate | cytosol | 2.7.7.41 | WP_054521853.1 or WP_054522090.1 | -
PSSA160: Phosphatidylserine syntase (n-C16:0) | CDP-1,2-dihexadecanoylglycerol + L-Serine => CMP + H+ + Phosphatidylserine (dihexadecanoyl, n-C16:0) | cytosol | 2.7.8.8 | - | -
PSD160: Phosphatidylserine decarboxylase (n-C16:0) | H+ + Phosphatidylserine (dihexadecanoyl, n-C16:0) => CO2 + Phosphatidylethanolamine (dihexadecanoyl, n-C16:0) | cytosol | 4.1.1.65 | - | -
APH160: Acylphosphatase (C16:0) | H2O + Hexadecanoyl-phosphate (n-C16:0) => 2 H+ + Hexadecanoate (n-C16:0) + Phosphate | cytosol | - | WP_083461874.1 | -
2AGPGAT160: 2-acyl-glycerophospho-glycerol acyltransferase (n-C16:0) | 2-Acyl-sn-glycero-3-phosphoglycerol (n-C16:0) + ATP + Hexadecanoate (n-C16:0) => AMP + Phosphatidylglycerol (dihexadecanoyl, n-C16:0) + Diphosphate | cytosol | - | - | -
ACPPAT161: Acyl-(acyl carrier protein):phosphate acyltransferase (C16:1) | H+ + Cis-hexadec-9-enoyl-[acyl-carrier protein] (n-C16:1) + Phosphate => Acyl carrier protein + Hexadecanoyl-phosphate (n-C16:1) | cytosol | - | WP_083461815.1 | -
APG3PAT161: Acyl-phosphate:glycerol-3-phosphate acyltransferase (C16:1) | Glycerol 3-phosphate + Hexadecanoyl-phosphate (n-C16:1) => 1-hexadec-9-enoyl-sn-glycerol 3-phosphate + H+ + Phosphate | cytosol | - | WP_054520770.1 or WP_054521233.1 | -
AGPAT161: 1-hexadec-7-enoyl-sn-glycerol 3-phosphate O-acyltransferase (n-C16:1) | 1-hexadec-9-enoyl-sn-glycerol 3-phosphate + Cis-hexadec-9-enoyl-[acyl-carrier protein] (n-C16:1) => Acyl carrier protein + 1,2-dihexadec-9-enoyl-sn-glycerol 3-phosphate | cytosol | 2.3.1.51 | WP_054521569.1 or WP_054521790.1 | -
APH161: Acylphosphatase (C16:1) | H2O + Hexadecanoyl-phosphate (n-C16:1) => 2 H+ + Hexadecenoate (n-C16:1) + Phosphate | cytosol | - | WP_083461874.1 | -
ACPPAT180: Acyl-(acyl carrier protein):phosphate acyltransferase (C18:0) | H+ + Octadecanoyl-ACP (n-C18:0ACP) + Phosphate => Acyl carrier protein + Octadecanoyl-phosphate (n-C18:0) | cytosol | - | WP_083461815.1 | -
APG3PAT180: Acyl-phosphate:glycerol-3-phosphate acyltransferase (C18:0) | Glycerol 3-phosphate + Octadecanoyl-phosphate (n-C18:0) => 1-octadecanoyl-sn-glycerol 3-phosphate + H+ + Phosphate | cytosol | - | WP_054520770.1 or WP_054521233.1 | -
AGPAT180: 1-octadecanoyl-sn-glycerol 3-phosphate O-acyltransferase (n-C18:0) | 1-octadecanoyl-sn-glycerol 3-phosphate + Octadecanoyl-ACP (n-C18:0ACP) => Acyl carrier protein + 1,2-dioctadecanoyl-sn-glycerol 3-phosphate | cytosol | 2.3.1.51 | WP_054521569.1 or WP_054521790.1 | -
DASYN180: CDP-diacylglycerol synthetase (n-C18:0) | CTP + H+ + 1,2-dioctadecanoyl-sn-glycerol 3-phosphate => CDP-1,2-dioctadecanoylglycerol + Diphosphate | cytosol | 2.7.7.41 | WP_054521853.1 or WP_054522090.1 | -
PSSA180: Phosphatidylserine syntase (n-C18:0) | CDP-1,2-dioctadecanoylglycerol + L-Serine => CMP + H+ + Phosphatidylserine (dioctadecanoyl, n-C18:0) | cytosol | 2.7.8.8 | - | -
PSD180: Phosphatidylserine decarboxylase (n-C18:0) | H+ + Phosphatidylserine (dioctadecanoyl, n-C18:0) => CO2 + Phosphatidylethanolamine (dioctadecanoyl, n-C18:0) | cytosol | 4.1.1.65 | - | -
APH180: Acylphosphatase (C18:0) | H2O + Octadecanoyl-phosphate (n-C18:0) => 2 H+ + Octadecanoate (n-C18:0) + Phosphate | cytosol | - | WP_083461874.1 | -
2AGPGAT180: 2-acyl-glycerophospho-glycerol acyltransferase (n-C18:0) | 2-Acyl-sn-glycero-3-phosphoglycerol (n-C18:0) + ATP + Octadecanoate (n-C18:0) => AMP + Phosphatidylglycerol (dioctadecanoyl, n-C18:0) + Diphosphate | cytosol | - | - | -
ACPPAT181: Acyl-(acyl carrier protein):phosphate acyltransferase (C18:1) | H+ + Cis-octadec-11-enoyl-[acyl-carrier protein] (n-C18:1) + Phosphate => Acyl carrier protein + Octadecanoyl-phosphate (n-C18:1) | cytosol | - | WP_083461815.1 | -
APG3PAT181: Acyl-phosphate:glycerol-3-phosphate acyltransferase (C18:1) | Glycerol 3-phosphate + Octadecanoyl-phosphate (n-C18:1) => 1-octadec-11-enoyl-sn-glycerol 3-phosphate + H+ + Phosphate | cytosol | - | WP_054520770.1 or WP_054521233.1 | -
AGPAT181: 1-octadec-7-enoyl-sn-glycerol 3-phosphate O-acyltransferase (n-C18:1) | 1-octadec-11-enoyl-sn-glycerol 3-phosphate + Cis-octadec-11-enoyl-[acyl-carrier protein] (n-C18:1) => Acyl carrier protein + 1,2-dioctadec-11-enoyl-sn-glycerol 3-phosphate | cytosol | 2.3.1.51 | WP_054521569.1 or WP_054521790.1 | -
DASYN181: CDP-diacylglycerol synthetase (n-C18:1) | CTP + H+ + 1,2-dioctadec-11-enoyl-sn-glycerol 3-phosphate => CDP-1,2-dioctadec-11-enoylglycerol + Diphosphate | cytosol | 2.7.7.41 | WP_054521853.1 or WP_054522090.1 | -
PSSA181: Phosphatidylserine syntase (n-C18:1) | CDP-1,2-dioctadec-11-enoylglycerol + L-Serine => CMP + H+ + Phosphatidylserine (dioctadec-11-enoyl, n-C18:1) | cytosol | 2.7.8.8 | - | -
PSD181: Phosphatidylserine decarboxylase (n-C18:1) | H+ + Phosphatidylserine (dioctadec-11-enoyl, n-C18:1) => CO2 + Phosphatidylethanolamine (dioctadec-11-enoyl, n-C18:1) | cytosol | 4.1.1.65 | - | -
APH181: Acylphosphatase (C18:1) | H2O + Octadecanoyl-phosphate (n-C18:1) => 2 H+ + Octadecenoate (n-C18:1) + Phosphate | cytosol | - | WP_083461874.1 | -
DAGK120: Diacylglycerol kinase (n-C12:0) | 1,2-Diacyl-sn-glycerol (didodecanoyl, n-C12:0) + ATP => ADP + H+ + 1,2-didodecanoyl-sn-glycerol 3-phosphate | cytosol | - | WP_054521513.1 | -
DAGK140: Diacylglycerol kinase (n-C14:0) | 1,2-Diacyl-sn-glycerol (ditetradecanoyl, n-C14:0) + ATP => ADP + H+ + 1,2-ditetradecanoyl-sn-glycerol 3-phosphate | cytosol | - | WP_054521513.1 | -
DAGK141: Diacylglycerol kinase (n-C14:1) | 1,2-Diacyl-sn-glycerol (ditetradec-7-enoyl, n-C14:1) + ATP => ADP + H+ + 1,2-ditetradec-7-enoyl-sn-glycerol 3-phosphate | cytosol | - | WP_054521513.1 | -
DAGK160: Diacylglycerol kinase (n-C16:0) | 1,2-Diacyl-sn-glycerol (dihexadecanoyl, n-C16:0) + ATP => ADP + H+ + 1,2-dihexadecanoyl-sn-glycerol 3-phosphate | cytosol | 2.7.1.107 | WP_054521513.1 | -
DAGK161: Diacylglycerol kinase (n-C16:1) | 1,2-Diacyl-sn-glycerol (dihexadec-9-enoyl, n-C16:1) + ATP => ADP + H+ + 1,2-dihexadec-9-enoyl-sn-glycerol 3-phosphate | cytosol | - | WP_054521513.1 | -
DAGK180: Diacylglycerol kinase (n-C18:0) | 1,2-Diacyl-sn-glycerol (dioctadecanoyl, n-C18:0) + ATP => ADP + H+ + 1,2-dioctadecanoyl-sn-glycerol 3-phosphate | cytosol | - | WP_054521513.1 | -
DAGK181: Diacylglycerol kinase (n-C18:1) | 1,2-Diacyl-sn-glycerol (dioctadec-11-enoyl, n-C18:1) + ATP => ADP + H+ + 1,2-dioctadec-11-enoyl-sn-glycerol 3-phosphate | cytosol | - | WP_054521513.1 | -
LPLIPAL2A141: Lysophospholipase L2 (2-acylglycerophosphotidate, n-C14:1) | 2-tetradec-7-enoyl-sn-glycerol 3-phosphate + H2O => Glycerol 3-phosphate + 2 H+ + Tetradecenoate (n-C14:1) | cytosol | 3.1.1.5 | - | -
G3PD1: Glycerol-3-phosphate dehydrogenase (NAD) | Glycerol 3-phosphate + Nicotinamide adenine dinucleotide <=> Dihydroxyacetone phosphate + H+ + Nicotinamide adenine dinucleotide - reduced | cytosol | 1.1.1.94 | WP_054521524.1 | -
LPLIPAL2A161: Lysophospholipase L2 (2-acylglycerophosphotidate, n-C16:1) | 2-hexadec-9-enoyl-sn-glycerol 3-phosphate + H2O => Glycerol 3-phosphate + 2 H+ + Hexadecenoate (n-C16:1) | cytosol | - | - | -
LPLIPAL2E120: Lysophospholipase L2 (2-acylglycerophosphoethanolamine, n-C12:0) | 2-Acyl-sn-glycero-3-phosphoethanolamine (n-C12:0) + H2O => Dodecanoate (n-C12:0) + Sn-Glycero-3-phosphoethanolamine + H+ | cytosol | - | - | -
GPDDA2: Glycerophosphodiester phosphodiesterase (Glycerophosphoethanolamine) | Sn-Glycero-3-phosphoethanolamine + H2O => Ethanolamine + Glycerol 3-phosphate + H+ | cytosol | 3.1.4.46 | WP_054522432.1 | -
LPLIPAL2E160: Lysophospholipase L2 (2-acylglycerophosphoethanolamine, n-C16:0) | 2-Acyl-sn-glycero-3-phosphoethanolamine (n-C16:0) + H2O => Sn-Glycero-3-phosphoethanolamine + H+ + Hexadecanoate (n-C16:0) | cytosol | 3.1.1.5 | WP_054522338.1 | -
LPLIPAL2E180: Lysophospholipase L2 (2-acylglycerophosphoethanolamine, n-C18:0) | 2-Acyl-sn-glycero-3-phosphoethanolamine (n-C18:0) + H2O => Sn-Glycero-3-phosphoethanolamine + H+ + Octadecanoate (n-C18:0) | cytosol | 3.1.1.5 | WP_054522338.1 | -
LPLIPAL2E181: Lysophospholipase L2 (2-acylglycerophosphoethanolamine, n-C18:1) | 2-Acyl-sn-glycero-3-phosphoethanolamine (n-C18:1) + H2O => Sn-Glycero-3-phosphoethanolamine + H+ + Octadecenoate (n-C18:1) | cytosol | - | - | -
LPLIPAL2G140: Lysophospholipase L2 (2-acylglycerophosphoglycerol, n-C14:0) | 2-Acyl-sn-glycero-3-phosphoglycerol (n-C14:0) + H2O => Glycerophosphoglycerol + H+ + Tetradecanoate (n-C14:0) | cytosol | - | - | -
GPDDA4: Glycerophosphodiester phosphodiesterase (Glycerophosphoglycerol) | Glycerophosphoglycerol + H2O => Glycerol + Glycerol 3-phosphate + H+ | cytosol | 3.1.4.46 | WP_054522432.1 | -
PAPA120pp: Phosphatidate phosphatase (periplasmic, n-C12:0) | H2O + 1,2-didodecanoyl-sn-glycerol 3-phosphate => 1,2-Diacyl-sn-glycerol (didodecanoyl, n-C12:0) + Phosphate | periplasm | - | - | -
PAPA140pp: Phosphatidate phosphatase (periplasmic, n-C14:0) | H2O + 1,2-ditetradecanoyl-sn-glycerol 3-phosphate => 1,2-Diacyl-sn-glycerol (ditetradecanoyl, n-C14:0) + Phosphate | periplasm | - | - | -
PAPA141pp: Phosphatidate phosphatase (periplasmic, n-C14:1) | H2O + 1,2-ditetradec-7-enoyl-sn-glycerol 3-phosphate => 1,2-Diacyl-sn-glycerol (ditetradec-7-enoyl, n-C14:1) + Phosphate | periplasm | - | - | -
PAPA160pp: Phosphatidate phosphatase (periplasmic, n-C16:0) | H2O + 1,2-dihexadecanoyl-sn-glycerol 3-phosphate => 1,2-Diacyl-sn-glycerol (dihexadecanoyl, n-C16:0) + Phosphate | periplasm | 3.1.3.4 | - | -
PAPA161pp: Phosphatidate phosphatase (periplasmic, n-C16:1) | H2O + 1,2-dihexadec-9-enoyl-sn-glycerol 3-phosphate => 1,2-Diacyl-sn-glycerol (dihexadec-9-enoyl, n-C16:1) + Phosphate | periplasm | - | - | -
PAPA180pp: Phosphatidate phosphatase (periplasmic, n-C18:0) | H2O + 1,2-dioctadecanoyl-sn-glycerol 3-phosphate => 1,2-Diacyl-sn-glycerol (dioctadecanoyl, n-C18:0) + Phosphate | periplasm | - | - | -
PAPA181pp: Phosphatidate phosphatase (periplasmic, n-C18:1) | H2O + 1,2-dioctadec-11-enoyl-sn-glycerol 3-phosphate => 1,2-Diacyl-sn-glycerol (dioctadec-11-enoyl, n-C18:1) + Phosphate | periplasm | - | - | -
PGPP140pp: Phosphatidylglycerol phosphate phosphatase (periplasm, n-C14:0) | H2O + Phosphatidylglycerophosphate (ditetradecanoyl, n-C14:0) => Phosphatidylglycerol (ditetradecanoyl, n-C14:0) + Phosphate | periplasm | - | - | -
PLIPA1G140pp: Phospholipase A1 (phosphatidylglycerol, n-C14:0) (periplasm) | H2O + Phosphatidylglycerol (ditetradecanoyl, n-C14:0) => 2-Acyl-sn-glycero-3-phosphoglycerol (n-C14:0) + H+ + Tetradecanoate (n-C14:0) | periplasm | - | - | -
PLIPA1A141pp: Phospholipase A1 (phosphatidate, n-C14:1) (periplasm) | H2O + 1,2-ditetradec-7-enoyl-sn-glycerol 3-phosphate => 2-tetradec-7-enoyl-sn-glycerol 3-phosphate + Tetradecenoate (n-C14:1) | periplasm | 3.1.1.32 | - | -
PLIPA1A161pp: Phospholipase A1 (phosphatidate, n-C16:1) (periplasm) | H2O + 1,2-dihexadec-9-enoyl-sn-glycerol 3-phosphate => 2-hexadec-9-enoyl-sn-glycerol 3-phosphate + Hexadecenoate (n-C16:1) | periplasm | - | - | -
PLIPA1E120pp: Phospholipase A1 (phosphatidylethanolamine, n-C12:0) (periplasm) | H2O + Phosphatidylethanolamine (didodecanoyl, n-C12:0) => 2-Acyl-sn-glycero-3-phosphoethanolamine (n-C12:0) + Dodecanoate (n-C12:0) + H+ | periplasm | - | - | -
PLIPA1E140pp: Phospholipase A1 (phosphatidylethanolamine, n-C14:0) (periplasm) | H2O + Phosphatidylethanolamine (ditetradecanoyl, n-C14:0) => 2-Acyl-sn-glycero-3-phosphoethanolamine (n-C14:0) + H+ + Tetradecanoate (n-C14:0) | periplasm | - | - | -
PLIPA1E160pp: Phospholipase A1 (phosphatidylethanolamine, n-C16:0) (periplasm) | H2O + Phosphatidylethanolamine (dihexadecanoyl, n-C16:0) => 2-Acyl-sn-glycero-3-phosphoethanolamine (n-C16:0) + H+ + Hexadecanoate (n-C16:0) | periplasm | 3.1.1.32 | - | -
PLIPA1E180pp: Phospholipase A1 (phosphatidylethanolamine, n-C18:0) (periplasm) | H2O + Phosphatidylethanolamine (dioctadecanoyl, n-C18:0) => 2-Acyl-sn-glycero-3-phosphoethanolamine (n-C18:0) + H+ + Octadecanoate (n-C18:0) | periplasm | 3.1.1.32 | - | -
PLIPA1E181pp: Phospholipase A1 (phosphatidylethanolamine, n-C18:1) (periplasm) | H2O + Phosphatidylethanolamine (dioctadec-11-enoyl, n-C18:1) => 2-Acyl-sn-glycero-3-phosphoethanolamine (n-C18:1) + H+ + Octadecenoate (n-C18:1) | periplasm | - | - | -
PLIPA1G160pp: Phospholipase A1 (phosphatidylglycerol, n-C16:0) (periplasm) | H2O + Phosphatidylglycerol (dihexadecanoyl, n-C16:0) => 2-Acyl-sn-glycero-3-phosphoglycerol (n-C16:0) + H+ + Hexadecanoate (n-C16:0) | periplasm | - | - | -
PLIPA1G180pp: Phospholipase A1 (phosphatidylglycerol, n-C18:0) (periplasm) | H2O + Phosphatidylglycerol (dioctadecanoyl, n-C18:0) => 2-Acyl-sn-glycero-3-phosphoglycerol (n-C18:0) + H+ + Octadecanoate (n-C18:0) | periplasm | - | - | -
SO3R: Sulfite reductase | 5 H+ + 3 Nicotinamide adenine dinucleotide - reduced + Sulfite => 3 H2O + Hydrogen sulfide + 3 Nicotinamide adenine dinucleotide | cytosol | - | - | -